# Ribosome biogenesis in eukaryotes - Myxococcus faecalis
KEGG pathway mfae03008
Organism: Myxococcus faecalis (Prokaryotes > Bacteria > Myxococcota > Myxococcus)
Genes are placed on KEGG's reference pathway by orthology. The organism may not use every step.
Only part of this genome's gene assignments is listed here.
Class: Genetic Information Processing > Translation

Ribosomes are the cellular factories responsible for making proteins. In eukaryotes, ribosome biogenesis involves the production and correct assembly of four rRNAs and about 80 ribosomal proteins. It requires hundreds of factors not present in the mature particle. In the absence of these proteins, ribosome biogenesis is stalled and cell growth is terminated even under optimal growth conditions. The primary pre-rRNA transcript is assembled into the 90S pre-ribosome, which contains both 40S and 60S assembly factors. Within this complex, the pre-rRNA is cleaved. pre-60S ribosomes are subjected to several sequential processing steps in the nucleoplasm involving numerous assembly intermediates before it is exported to the cytoplasm and matured into the 60S ribosomal subunit. The pre-40S ribosome is matured to the small ribosomal subunit in the cytoplasm by cleavage.

## Genes
* rnc (VZP55_32070): ribonuclease III [K03685; EC 3.1.26.3]
* orn (VZP55_13025): oligoribonuclease [K13288; EC 3.1.-.-]
